Folate biosynthesis - Anopheles marshallii
KEGG pathway amrs00790
Organism: Anopheles marshallii (Eukaryotes > Animals > Insects > Diptera)
Derived from the reference map by orthology, which does not show that the pathway is active here.
Only part of this genome's gene assignments is listed here.
Class: Metabolism > Metabolism of cofactors and vitamins

Tetrahydrobiopterin biosynthesis, GTP => BH4 (module M00842, complete in this genome)
1. GTP => Formamidopyrimidine nucleoside triphosphate. GTP + H2O <=> Formamidopyrimidine nucleoside triphosphate (R00428, EC 3.5.4.16). Catalysed by GTP cyclohydrolase IA: Pu (128715393).
2. Formamidopyrimidine nucleoside triphosphate => 2,5-Diaminopyrimidine nucleoside triphosphate. Formamidopyrimidine nucleoside triphosphate + H2O <=> 2,5-Diaminopyrimidine nucleoside triphosphate + Formate (R05046, EC 3.5.4.16). Catalysed by GTP cyclohydrolase IA: Pu.
3. 2,5-Diaminopyrimidine nucleoside triphosphate <=> 2,5-Diamino-6-(5'-triphosphoryl-3',4'-trihydroxy-2'-oxopentyl)-amino-4-oxopyrimidine (R05048, EC 3.5.4.16). Catalysed by GTP cyclohydrolase IA: Pu.
4. 2,5-Diamino-6-(5'-triphosphoryl-3',4'-trihydroxy-2'-oxopentyl)-amino-4-oxopyrimidine => 7,8-Dihydroneopterin 3'-triphosphate. 7,8-Dihydroneopterin 3'-triphosphate + H2O <=> 2,5-Diamino-6-(5'-triphosphoryl-3',4'-trihydroxy-2'-oxopentyl)-amino-4-oxopyrimidine (R04639, EC 3.5.4.16). Catalysed by GTP cyclohydrolase IA: Pu.
5. 7,8-Dihydroneopterin 3'-triphosphate => 6-Pyruvoyltetrahydropterin. 7,8-Dihydroneopterin 3'-triphosphate <=> 6-Pyruvoyltetrahydropterin + Triphosphate (R04286, EC 4.2.3.12). Catalysed by 6-pyruvoyltetrahydropterin/6-carboxytetrahydropterin synthase: purple (128711256).
6. 6-Pyruvoyltetrahydropterin => Tetrahydrobiopterin. Tetrahydrobiopterin + 2 NADP+ <=> 6-Pyruvoyltetrahydropterin + 2 NADPH + 2 H+ (R08208, EC 1.1.1.153). Catalysed by sepiapterin reductase: 128712172.

Molybdenum cofactor biosynthesis, GTP => molybdenum cofactor (module M00880, complete in this genome)
1. GTP => (8S)-3',8-Cyclo-7,8-dihydroguanosine 5'-triphosphate. GTP + S-Adenosyl-L-methionine + Reduced acceptor <=> (8S)-3',8-Cyclo-7,8-dihydroguanosine 5'-triphosphate + 5'-Deoxyadenosine + L-Methionine + Acceptor (R09394, EC 4.1.99.22). Catalysed by GTP 3',8-cyclase / cyclic pyranopterin monophosphate synthase: Mocs1 (128712946).
2. (8S)-3',8-Cyclo-7,8-dihydroguanosine 5'-triphosphate => Precursor Z. (8S)-3',8-Cyclo-7,8-dihydroguanosine 5'-triphosphate + H2O <=> Precursor Z + Diphosphate (R11372, EC 4.6.1.17). Catalysed by GTP 3',8-cyclase / cyclic pyranopterin monophosphate synthase: Mocs1.
3. Precursor Z => Molybdopterin. Precursor Z + 2 Thiocarboxy-[sulfur-carrier protein] <=> Molybdopterin + 2 Sulfur-carrier protein (R09395, EC 2.8.1.12). Catalysed by molybdopterin synthase catalytic subunit: Mocs2B (128707635).
4. Molybdopterin => Adenylated molybdopterin. ATP + Molybdopterin <=> Diphosphate + Adenylated molybdopterin (R09726, EC 2.7.7.75). Catalysed by gephyrin: cin (128706972).
5. Adenylated molybdopterin => Molybdoenzyme molybdenum cofactor. Adenylated molybdopterin + Molybdate <=> Molybdoenzyme molybdenum cofactor + AMP + H2O (R09735, EC 2.10.1.1). Catalysed by gephyrin: cin.

Tetrahydrofolate biosynthesis, GTP => THF (module M00126, partly present)
1. GTP => Formamidopyrimidine nucleoside triphosphate. Reaction R00428 (Pu), as in step 1 of module M00842.
2. Formamidopyrimidine nucleoside triphosphate => 2,5-Diaminopyrimidine nucleoside triphosphate. Reaction R05046 (Pu), as in step 2 of module M00842.
3. 2,5-Diaminopyrimidine nucleoside triphosphate => 2,5-Diamino-6-(5'-triphosphoryl-3',4'-trihydroxy-2'-oxopentyl)-amino-4-oxopyrimidine. Reaction R05048 (Pu), as in step 3 of module M00842.
4. 2,5-Diamino-6-(5'-triphosphoryl-3',4'-trihydroxy-2'-oxopentyl)-amino-4-oxopyrimidine => 7,8-Dihydroneopterin 3'-triphosphate. Reaction R04639 (Pu), as in step 4 of module M00842.
5. 7,8-Dihydroneopterin 3'-triphosphate => Dihydroneopterin phosphate. Reaction R04638.
6. Dihydroneopterin phosphate => 7,8-Dihydroneopterin. Reaction R04621.
- Alternative to steps 5-6: 7,8-Dihydroneopterin 3'-triphosphate => 7,8-Dihydroneopterin. 7,8-Dihydroneopterin 3'-triphosphate + 3 H2O <=> 7,8-Dihydroneopterin + 3 Orthophosphate (R04620, EC 3.1.3.1). Catalysed by alkaline phosphatase: 128710161, 128711403, 128711723.
7. 7,8-Dihydroneopterin => 6-(Hydroxymethyl)-7,8-dihydropterin. Reaction R03504.
8. 6-(Hydroxymethyl)-7,8-dihydropterin => 6-Hydroxymethyl-7,8-dihydropterin diphosphate. Reaction R03503.
9. From the product of step 7: 6-(Hydroxymethyl)-7,8-dihydropterin => Dihydropteroate. Reaction R03066.
10. From the product of step 8: 6-Hydroxymethyl-7,8-dihydropterin diphosphate => Dihydropteroate. Reaction R03067.
11. Dihydropteroate => Dihydrofolate. ATP + Dihydropteroate + L-Glutamate <=> ADP + Orthophosphate + Dihydrofolate (R02237, EC 6.3.2.17). Catalysed by folylpolyglutamate synthase: 128712630.
12. Dihydrofolate <=> Tetrahydrofolate. Tetrahydrofolate + NAD+ <=> Dihydrofolate + NADH + H+ (R00936, EC 1.5.1.3). Catalysed by dihydrofolate reductase: Dhfr (128712017). Alternatively: Tetrahydrofolate + NADP+ <=> Dihydrofolate + NADPH + H+ (R00939, EC 1.5.1.3). Catalysed by dihydrofolate reductase: Dhfr.

Further reactions
- 7,8-Dihydroneopterin 3'-triphosphate => 6-Carboxy-5,6,7,8-tetrahydropterin. 7,8-Dihydroneopterin 3'-triphosphate + H2O <=> 6-Carboxy-5,6,7,8-tetrahydropterin + Acetaldehyde + Triphosphate (R09959, EC 4.1.2.50). Catalysed by 6-pyruvoyltetrahydropterin/6-carboxytetrahydropterin synthase: purple.
- Dihydrofolate <=> Folate. Dihydrofolate + NAD+ <=> Folate + NADH + H+ (R02235, EC 1.5.1.3). Catalysed by dihydrofolate reductase: Dhfr.
- Folate => Tetrahydrofolate. Tetrahydrofolate + 2 NAD+ <=> Folate + 2 NADH + 2 H+ (R00937, EC 1.5.1.3). Catalysed by dihydrofolate reductase: Dhfr.
- Tetrahydrofolate <=> THF-L-glutamate. ATP + Tetrahydrofolate + L-Glutamate <=> ADP + Orthophosphate + THF-L-glutamate (R00942, EC 6.3.2.17). Catalysed by folylpolyglutamate synthase: 128712630.
- Folate => Tetrahydrofolate. Tetrahydrofolate + 2 NADP+ <=> Folate + 2 NADPH + 2 H+ (R00940, EC 1.5.1.3). Catalysed by dihydrofolate reductase: Dhfr.
- Dihydrofolate <=> Folate. Dihydrofolate + NADP+ <=> Folate + NADPH + H+ (R02236, EC 1.5.1.3). Catalysed by dihydrofolate reductase: Dhfr.
- 6-Pyruvoyltetrahydropterin => 6-Lactoyl-5,6,7,8-tetrahydropterin. 6-Lactoyl-5,6,7,8-tetrahydropterin + NADP+ <=> 6-Pyruvoyltetrahydropterin + NADPH + H+ (R04285, EC 1.1.1.21). Catalysed by aldehyde reductase: 128708846.
- 6-Lactoyl-5,6,7,8-tetrahydropterin => Tetrahydrobiopterin. Tetrahydrobiopterin + NADP+ <=> 6-Lactoyl-5,6,7,8-tetrahydropterin + NADPH + H+ (R01813, EC 1.1.1.153). Catalysed by sepiapterin reductase: 128712172.
- Tetrahydrobiopterin => 4a-Hydroxytetrahydrobiopterin. L-Phenylalanine + Tetrahydrobiopterin + Oxygen <=> L-Tyrosine + 4a-Hydroxytetrahydrobiopterin (R07211, EC 1.14.16.1). Catalysed by phenylalanine-4-hydroxylase: 128713935.
- 4a-Hydroxytetrahydrobiopterin => Dihydrobiopterin. 4a-Hydroxytetrahydrobiopterin <=> Dihydrobiopterin + H2O (R04734, EC 4.2.1.96). Catalysed by 4a-hydroxytetrahydrobiopterin dehydratase: Pcd (128707729).
- Dihydrobiopterin <=> Tetrahydrobiopterin. Dihydrobiopterin + NADH + H+ <=> Tetrahydrobiopterin + NAD+ (R01793, EC 1.5.1.34). Catalysed by dihydropteridine reductase: Dhpr (128719212).
- Tetrahydrobiopterin => 4a-Hydroxytetrahydrobiopterin. L-Tyrosine + Tetrahydrobiopterin + Oxygen <=> 3,4-Dihydroxy-L-phenylalanine + 4a-Hydroxytetrahydrobiopterin (R07212, EC 1.14.16.2). Catalysed by tyrosine 3-monooxygenase: ple (128710968).
- Tetrahydrobiopterin => 4a-Hydroxytetrahydrobiopterin. L-Tryptophan + Tetrahydrobiopterin + Oxygen <=> 5-Hydroxy-L-tryptophan + 4a-Hydroxytetrahydrobiopterin (R07213, EC 1.14.16.4). Catalysed by tryptophan 5-monooxygenase: Trhn (128712955).
- Dihydrobiopterin <=> Tetrahydrobiopterin. Dihydrobiopterin + NADPH + H+ <=> Tetrahydrobiopterin + NADP+ (R01794, EC 1.5.1.34). Catalysed by dihydropteridine reductase: Dhpr.
- 7,8-Dihydrobiopterin => Tetrahydrobiopterin. Tetrahydrobiopterin + NADP+ <=> 7,8-Dihydrobiopterin + NADPH + H+ (R11765, EC 1.5.1.3). Catalysed by dihydrofolate reductase: Dhfr.
- Sepiapterin => 7,8-Dihydrobiopterin. 7,8-Dihydrobiopterin + NADP+ <=> Sepiapterin + NADPH + H+ (R02975, EC 1.1.1.153). Catalysed by sepiapterin reductase: 128712172.
- 6-Pyruvoyltetrahydropterin => 6-(1'-Hydroxy-2'-oxopropyl)-tetrahydropterin. 6-(1'-Hydroxy-2'-oxopropyl)-tetrahydropterin + NADP+ <=> 6-Pyruvoyltetrahydropterin + NADPH + H+ (R11763, EC 1.1.1.153). Catalysed by sepiapterin reductase: 128712172.
- 6-(1'-Hydroxy-2'-oxopropyl)-tetrahydropterin => Tetrahydrobiopterin. Tetrahydrobiopterin + NADP+ <=> 6-(1'-Hydroxy-2'-oxopropyl)-tetrahydropterin + NADPH + H+ (R11764, EC 1.1.1.21). Catalysed by aldehyde reductase: 128708846.
- Molybdoenzyme molybdenum cofactor => Thio-molybdenum cofactor. Molybdoenzyme molybdenum cofactor + L-Cysteine + Reduced acceptor + H+ <=> Thio-molybdenum cofactor + L-Alanine + H2O + Acceptor (R11583, EC 2.8.1.9). Catalysed by molybdenum cofactor sulfurtransferase: mal (128718328).
- THF-polyglutamate <=> THF-polyglutamate. ATP + THF-polyglutamate(n) + L-Glutamate <=> ADP + Orthophosphate + THF-polyglutamate(n+1) (R04241, EC 6.3.2.17). Catalysed by folylpolyglutamate synthase: 128712630.
- THF-polyglutamate => Tetrahydrofolate. THF-polyglutamate + (n-1) H2O <=> Tetrahydrofolate + (n-1) L-Glutamate (R04242, EC 3.4.19.9). Catalysed by gamma-glutamyl hydrolase: 128716144.

Modules complete in this genome
- Tetrahydrobiopterin biosynthesis, GTP => BH4 (M00842)
- Molybdenum cofactor biosynthesis, GTP => molybdenum cofactor (M00880)
